# Various types of N-glycan biosynthesis - Poecilia formosa (Amazon molly)
KEGG pathway pfor00513
Organism: Poecilia formosa (Amazon molly) (Eukaryotes > Animals > Fishes > other Teleostei)
Genes are placed on KEGG's reference pathway by orthology. The organism may not use every step.
Class: Metabolism > Glycan biosynthesis and metabolism

[Reactions]
* (Glc)3 (GlcNAc)2 (Man)9 (PP-Dol)1 + Protein asparagine => Dolichyl diphosphate + (Glc)3 (GlcNAc)2 (Man)9 (Asn)1. Protein asparagine + G00008 <=> Dolichyl diphosphate + G00009 (R05976, EC 2.4.99.18). Catalysed by dolichyl-diphosphooligosaccharide---protein glycosyltransferase subunit 4: ost4 (103131251); dolichyl-diphosphooligosaccharide---protein glycosyltransferase: 103136961, stt3a (103142125), 103144446; dolichyl-diphosphooligosaccharide---protein glycosyltransferase subunit 1 (ribophorin I): rpn1 (103145772); dolichyl-diphosphooligosaccharide---protein glycosyltransferase subunit 2 (ribophorin II): rpn2 (103144071), 103144103; dolichyl-diphosphooligosaccharide---protein glycosyltransferase subunit DAD1/OST2: dad1 (103138430); dolichyl-diphosphooligosaccharide---protein glycosyltransferase subunit DDOST/WBP1: ddost (103150462); dolichyl-diphosphooligosaccharide---protein glycosyltransferase subunit MAGT1/TUSC3: 103130314, 103148419, 103148420; oligosaccharyltransferase complex subunit OSTC: ostc (103143401); transmembrane protein 258: tmem258 (103141294); dolichyl-diphosphooligosaccharide--protein glycosyltransferase subunit KCP2: krtcap2 (103140795).
* (GlcNAc)2 (Man)9 (Asn)1 => (GlcNAc)2 (Man)8 (Asn)1. H2O + G00011 <=> D-Mannose + G10694 (R06722, EC 3.2.1.209). Catalysed by endoplasmic reticulum Man9GlcNAc2 1,2-alpha-mannosidase: 103141937, man1b1a (103155541).
* (GlcNAc)2 (Man)8 (Asn)1 => (GlcNAc)2 (Man)5 (Asn)1. G10694 + 3 H2O <=> G00012 + 3 D-Mannose (R12479, EC 3.2.1.113). Catalysed by mannosyl-oligosaccharide alpha-1,2-mannosidase: 103139292, man1a2 (103152143), man1a1 (103152699).
* (GlcNAc)2 (Man)5 (Asn)1 => (GlcNAc)3 (Man)5 (Asn)1. UDP-N-acetyl-D-glucosamine + G00012 <=> UDP + G00013 (R05983, EC 2.4.1.101). Catalysed by alpha-1,3-mannosyl-glycoprotein beta-1,2-N-acetylglucosaminyltransferase: mgat1b (103130700), mgat1a (103154658).
* (GlcNAc)3 (Man)5 (Asn)1 => (GlcNAc)3 (Man)3 (Asn)1. G00013 + 2 H2O <=> G00014 + 2 alpha-D-Mannose (R05984, EC 3.2.1.114). Catalysed by alpha-mannosidase II: man2a1 (103131079), man2a2 (103133657).
* (GlcNAc)3 (Man)3 (Asn)1 => (GlcNAc)4 (Man)3 (Asn)1. UDP-N-acetyl-D-glucosamine + G00014 <=> UDP + G00015 (R05985, EC 2.4.1.143). Catalysed by alpha-1,6-mannosyl-glycoprotein beta-1,2-N-acetylglucosaminyltransferase: 103148804, mgat2 (103155536).
* (GlcNAc)4 (Man)3 (Asn)1 => Core fucose. GDP-L-fucose + G00015 <=> GDP + Core fucose (R05988, EC 2.4.1.68). Catalysed by glycoprotein 6-alpha-L-fucosyltransferase: 103133601, fut8b (103133610).
* Core fucose => (Gal)2 (GlcNAc)4 (LFuc)1 (Man)3 (Asn)1. 2 UDP-D-galactose + Core fucose <=> 2 UDP + G00017 (R05989, EC 2.4.1.38). Catalysed by beta-1,4-galactosyltransferase 1: 103130223, 103131055, 103131056, 103135266, b4galt1l (103155973); beta-1,4-galactosyltransferase 2: b4galt2 (103135710); beta-1,4-galactosyltransferase 3: b4galt3 (103149650), 103155289.
* (GlcNAc)3 (Man)3 (Asn)1 => (GlcNAc)3 (LFuc)1 (Man)3 (Asn)1. GDP-L-fucose + G00014 <=> GDP + G10770 (R09319, EC 2.4.1.68). Catalysed by glycoprotein 6-alpha-L-fucosyltransferase: 103133601, fut8b.
* (Gal)1 (GlcNAc)3 (LFuc)1 (Man)3 (Asn)1 => (Gal)1 (GlcNAc)2 (LFuc)1 (Man)3 (Asn)1. G13057 + H2O <=> N-Acetyl-D-glucosamine + G13058 (R09323, EC 3.2.1.52). Catalysed by hexosaminidase: hexd (103144019).
* UDP-N-acetyl-D-glucosamine + N-Acetyl-D-glucosaminyldiphosphodolichol <=> UDP + N,N'-Chitobiosyldiphosphodolichol (R05970, EC 2.4.1.141). Catalysed by beta-1,4-N-acetylglucosaminyltransferase: alg13 (103130132), zgc:92907 (103140100); beta-1,4-N-acetylglucosaminyltransferase: alg14 (103155030).
* GDP-D-mannose + N,N'-Chitobiosyldiphosphodolichol <=> GDP + G00003 (R05972, EC 2.4.1.142). Catalysed by beta-1,4-mannosyltransferase: alg1 (103132206).
* GDP-D-mannose + G00003 <=> GDP + G00004 (R05973, EC 2.4.1.132). Catalysed by alpha-1,3/alpha-1,6-mannosyltransferase: alg2 (103140872).
* UDP-N-acetyl-D-glucosamine + G00015 <=> UDP + G00020 (R05987, EC 2.4.1.145). Catalysed by alpha-1,3-mannosylglycoprotein beta-1,4-N-acetylglucosaminyltransferase A/B: mgat4b (103130786), 103132418, mgat4a (103140356).
* G00005 + GDP-D-mannose <=> G10526 + GDP (R06127, EC 2.4.1.131). Catalysed by alpha-1,2-mannosyltransferase: alg11 (103147127), 103156459.
* G10526 + GDP-D-mannose <=> G00006 + GDP (R06128, EC 2.4.1.131). Catalysed by alpha-1,2-mannosyltransferase: alg11, 103156459.
* GDP-D-mannose + G00004 <=> GDP + G00005 (R06238, EC 2.4.1.257). Catalysed by alpha-1,3/alpha-1,6-mannosyltransferase: alg2.
* Dolichyl phosphate D-mannose + G00006 <=> Dolichyl phosphate + G10595 (R06258, EC 2.4.1.258). Catalysed by alpha-1,3-mannosyltransferase: alg3 (103148942).
* Dolichyl phosphate D-mannose + G10597 <=> Dolichyl phosphate + G00007 (R06261, EC 2.4.1.261). Catalysed by alpha-1,2-mannosyltransferase: alg9 (103141116).

[Interactions and regulation (reference wiring, genes placed by orthology)]
* man1b1a/103141937 [MAN1B] is linked to man1a2/man1a1/103139292 [MAN1A_C] (relation type not given).
* man1a2/man1a1/103139292 [MAN1A_C] is linked to mgat1b/mgat1a (relation type not given).
* mgat1b/mgat1a is linked to man2a1/man2a2 (relation type not given).
* man2a1/man2a2 is linked to mgat2/103148804 [MGAT2] (relation type not given).

[Other genes on the map]
* st3gal3b (103149558): CMP-N-acetylneuraminate-beta-1,4-galactoside alpha-2,3-sialyltransferase isoform X1 [K00781; EC 2.4.3.6]
* b4galnt3b (103133797): beta-1,4-N-acetylgalactosaminyltransferase 3 isoform X1 [K09656; EC 2.4.1.244]
* b4galnt4a (103151601): N-acetyl-beta-glucosaminyl-glycoprotein 4-beta-N-acetylgalactosaminyltransferase 1 [K09657; EC 2.4.1.244]
* 103130844: carbohydrate 4-sulfotransferase 8 [K09672; EC 2.8.2.-]
* chst8 (103138052): carbohydrate 4-sulfotransferase 8 [K09672; EC 2.8.2.-]
* hexb (103135890): beta-hexosaminidase subunit beta isoform X1 [K12373; EC 3.2.1.52]
* hexa (103141324): beta-hexosaminidase subunit alpha-like isoform X1 [K12373; EC 3.2.1.52]
* mgat4c (103147598): alpha-1,3-mannosyl-glycoprotein 4-beta-N-acetylglucosaminyltransferase C isoform X2 [K13748; EC 2.4.1.201, 2.4.1.145]
* 103147605: alpha-1,3-mannosyl-glycoprotein 4-beta-N-acetylglucosaminyltransferase C-like [K13748; EC 2.4.1.201, 2.4.1.145]
* 103150232: alpha-1,3-mannosyl-glycoprotein 4-beta-N-acetylglucosaminyltransferase C-like [K13748; EC 2.4.1.201, 2.4.1.145]

[Modules complete in this genome]
* N-glycosylation by oligosaccharyltransferase (M00072)
